# Plant reproduction > flowering > floral meristem identity control

Organism: Zea mays
Source: MapMan bin assignment (MapMan store resource 537)

Plant reproduction > flowering > floral meristem identity control > transcription factor (LEAFY) (2):
- LOC103645994 (probable transcription factor FL)
- LOC542098 (zea floricaula/leafy 1)

Plant reproduction > flowering > floral meristem identity control > substrate(LEAFY) adaptor of regulatory SCF ubiquitin ligase (UFO) (2):
LOC103638875, Zm00001d036653

Plant reproduction > flowering > floral meristem identity control > accessory protein (LMI2) (2):
LOC100282111 LOC100272429

Plant reproduction > flowering > floral meristem identity control > AP3-PISTILLATA organ-identity heterodimer (3):
LOC541799 LOC542019 LOC542020

Plant reproduction > flowering > floral meristem identity control > regulatory protein (AP1/CAL/FUL) (5):
- LOC542257 (zea apetala homolog 1)
- LOC542032 (m15 protein)
- LOC542045 (Agamous-like MADS-box protein AGL8)
- LOC541765 (MADS3)
- LOC542041 (m4 protein)

Plant reproduction > flowering > floral meristem identity control > regulatory protein (SVP/AGL24) (3):
LOC542033 LOC542034 LOC542044

Plant reproduction > flowering > floral meristem identity control > regulatory protein (SEPALLATA) (7):
LOC103632725, LOC100415938, LOC100415939, LOC542709, LOC542506, LOC541985, LOC542256

Identifier: 28.1.4
Parent bin: Plant reproduction > flowering
Child terms with annotated genes: Plant reproduction > flowering > floral meristem identity control > transcription factor (LEAFY) (2); Plant reproduction > flowering > floral meristem identity control > substrate(LEAFY) adaptor of regulatory SCF ubiquitin ligase (UFO) (2); Plant reproduction > flowering > floral meristem identity control > accessory protein (LMI2) (2); Plant reproduction > flowering > floral meristem identity control > AP3-PISTILLATA organ-identity heterodimer (3); Plant reproduction > flowering > floral meristem identity control > regulatory protein (AP1/CAL/FUL) (5); Plant reproduction > flowering > floral meristem identity control > regulatory protein (SVP/AGL24) (3); Plant reproduction > flowering > floral meristem identity control > regulatory protein (SEPALLATA) (7)
